L-proline biosynthesis in Etheostoma spectabile

Class: Amino-acid biosynthesis. Proteins placed by automatic annotation (unreviewed entries).

Sub-pathway: L-glutamate 5-semialdehyde from L-glutamate
Step 2 of 2: glutamate-5-semialdehyde dehydrogenase (EC 1.2.1.41); glutamate 5-kinase (EC 2.7.2.11). Genes: FQN60_003082 (A0A5J5CNN2), FQN60_014016 (A0A5J5D5S8)
  L-glutamate 5-semialdehyde + phosphate + NADP(+) = L-glutamyl 5-phosphate + NADPH + H(+) [RHEA:19541]
  L-glutamate + ATP = L-glutamyl 5-phosphate + ADP [RHEA:14877]

Sub-pathway: L-glutamate 5-semialdehyde from L-ornithine
Step 1 of 1: ornithine aminotransferase (EC 2.6.1.13). Genes: FQN60_003009 (A0A5J5CHW2)
  a 2-oxocarboxylate + L-ornithine = L-glutamate 5-semialdehyde + an L-alpha-amino acid [RHEA:13877]
  L-ornithine + 2-oxoglutarate = L-glutamate 5-semialdehyde + L-glutamate [RHEA:25160]

Sub-pathway: L-proline from L-glutamate 5-semialdehyde
Step 1 of 1: pyrroline-5-carboxylate reductase (EC 1.5.1.2). Genes: FQN60_012296 (A0A5J5DPA9)
  L-proline + NAD(+) = (S)-1-pyrroline-5-carboxylate + NADH + 2 H(+) [RHEA:14105]
  L-proline + NADP(+) = (S)-1-pyrroline-5-carboxylate + NADPH + 2 H(+) [RHEA:14109]
Step 1 of 1: pyrroline-5-carboxylate reductase (EC 1.5.1.2). Genes: FQN60_003826 (A0A5J5CPH5), FQN60_012750 (A0A5J5DA10)
  L-proline + NADP(+) = (S)-1-pyrroline-5-carboxylate + NADPH + 2 H(+) [RHEA:14109]
  L-proline + NAD(+) = (S)-1-pyrroline-5-carboxylate + NADH + 2 H(+) [RHEA:14105]
